Pathway: Cobalamin transport and metabolism - Hydrogenophaga sp. SNF1
KEGG pathway hydr04980
Organism: Hydrogenophaga sp. SNF1 (Prokaryotes > Bacteria > Betaproteobacteria > Hydrogenophaga)
Genes are placed on KEGG's reference pathway by orthology. The organism may not use every step.
Class: Organismal Systems > Digestive system

[Interactions and regulation (reference wiring, genes placed by orthology)]
- SOM08_00690 [MMAB] activates Cob(II)alamin by binding.
- Cobamide coenzyme activates scpA.
- Cobamide coenzyme binds meaB.
- meaB binds scpA.

[Genes]
- SOM08_00690: cob(I)yrinic acid a,c-diamide adenosyltransferase [K00798; EC 2.5.1.17]
- meaB (SOM08_03595): (GenBank) methylmalonyl Co-A mutase-associated GTPase MeaB [K07588; EC 3.6.5.-]
- meaB (SOM08_11810): (GenBank) methylmalonyl Co-A mutase-associated GTPase MeaB [K07588; EC 3.6.5.-]
- scpA (SOM08_11805): (GenBank) methylmalonyl-CoA mutase [K01847; EC 5.4.99.2]
- SOM08_00830: homocysteine S-methyltransferase family protein [K00548; EC 2.1.1.13]
- metH (SOM08_00895): (GenBank) methionine synthase [K00548; EC 2.1.1.13]
